L-serine biosynthesis in Marinobacter santoriniensis NKSG1

Class: Amino-acid biosynthesis. Proteins placed by automatic annotation (unreviewed entries).

Sub-pathway: L-serine from 3-phospho-D-glycerate
Step 1 of 3: phosphoglycerate dehydrogenase (EC 1.1.1.95); 2-oxoglutarate reductase (EC 1.1.1.399). Genes: MSNKSG1_09523 (M7DEL1)
  (2R)-3-phosphoglycerate + NAD(+) = 3-phosphooxypyruvate + NADH + H(+) [RHEA:12641]
  (R)-2-hydroxyglutarate + NAD(+) = 2-oxoglutarate + NADH + H(+) [RHEA:49612]
Step 2 of 3: phosphoserine transaminase (EC 2.6.1.52). Genes: serC (MSNKSG1_04446, M7CTV9)
  O-phospho-L-serine + 2-oxoglutarate = 3-phosphooxypyruvate + L-glutamate [RHEA:14329]
  4-(phosphooxy)-L-threonine + 2-oxoglutarate = (R)-3-hydroxy-2-oxo-4-phosphooxybutanoate + L-glutamate [RHEA:16573]
Step 3 of 3: phosphoserine phosphatase (EC 3.1.3.3). Genes: MSNKSG1_09363 (M7CV45)
  O-phospho-L-serine + H2O = L-serine + phosphate [RHEA:21208]
  O-phospho-D-serine + H2O = D-serine + phosphate [RHEA:24873]
